Organism: Pseudoalteromonas espejiana. Proteins placed by automatic annotation (unreviewed entries).

Sub-pathway: iminoaspartate from L-aspartate (oxidase route)
Step 1 of 1: L-aspartate oxidase (EC 1.4.3.16). Genes: nadB (PES01_30990, A0A510XYW1)
  L-aspartate + O2 = iminosuccinate + H2O2 [RHEA:25876]

Sub-pathway: quinolinate from iminoaspartate
Step 1 of 1: quinolinate synthase (EC 2.5.1.72). Genes: nadA (PES01_04320, A0A510XSN6)
  iminosuccinate + dihydroxyacetone phosphate = quinolinate + phosphate + 2 H2O + H(+) [RHEA:25888]

Sub-pathway: nicotinate D-ribonucleotide from quinolinate
Step 1 of 1: nicotinate-nucleotide diphosphorylase (carboxylating) (EC 2.4.2.19). Genes: nadC (PES01_05970, A0A510XRV6)
  nicotinate beta-D-ribonucleotide + CO2 + diphosphate = quinolinate + 5-phospho-alpha-D-ribose 1-diphosphate + 2 H(+) [RHEA:12733]

Sub-pathway: deamido-NAD(+) from nicotinate D-ribonucleotide
Step 1 of 1: nicotinate-nucleotide adenylyltransferase (EC 2.7.7.18). Genes: nadD (PES01_24110, A0A510XWZ5)
  nicotinate beta-D-ribonucleotide + ATP + H(+) = deamido-NAD(+) + diphosphate [RHEA:22860]

Sub-pathway: NAD(+) from deamido-NAD(+) (ammonia route)
Step 1 of 1: NAD(+) synthase (EC 6.3.1.5). Genes: nadE (PES01_27230, A0A510XY06)
  deamido-NAD(+) + NH4(+) + ATP = AMP + diphosphate + NAD(+) + H(+) [RHEA:21188]

Pathway: NAD(+) biosynthesis (cofactor biosynthesis) in Pseudoalteromonas espejiana.
